# Histidine metabolism - Geotrypetes seraphini (Gaboon caecilian)
KEGG pathway gsh00340
Organism: Geotrypetes seraphini (Gaboon caecilian) (Eukaryotes > Animals > Amphibians > Gymnophiona)
Projected from a reference pathway through KEGG orthologs, so not all of it need apply to this organism.
Class: Metabolism > Amino acid metabolism

Histidine degradation, histidine => N-formiminoglutamate => glutamate (module M00045, complete in this genome):
(1) L-Histidine => Urocanate. L-Histidine <=> Urocanate + Ammonia (R01168, EC 4.3.1.3). Catalysed by histidine ammonia-lyase: HAL (117363885).
(2) Urocanate => 4-Imidazolone-5-propanoate. 4-Imidazolone-5-propanoate <=> Urocanate + H2O (R02914, EC 4.2.1.49). Catalysed by urocanate hydratase: UROC1 (117351086).
(3) 4-Imidazolone-5-propanoate => N-Formimino-L-glutamate. 4-Imidazolone-5-propanoate + H2O <=> N-Formimino-L-glutamate (R02288, EC 3.5.2.7). Catalysed by imidazolonepropionase: AMDHD1 (117363559).
(4) N-Formimino-L-glutamate => N-Formyl-L-glutamate. Reaction R02286. No gene is listed for this step.
(5) N-Formyl-L-glutamate => L-Glutamate. Reaction R00525. No gene is listed for this step.
- Alternative to steps 4-5: N-Formimino-L-glutamate <=> L-Glutamate. 5-Formiminotetrahydrofolate + L-Glutamate <=> Tetrahydrofolate + N-Formimino-L-glutamate (R02287, EC 2.1.2.5). Catalysed by glutamate formiminotransferase / formiminotetrahydrofolate cyclodeaminase: FTCD (117361633).

Further reactions:
- N(pi)-Methyl-L-histidine => beta-Alanyl-N(pi)-methyl-L-histidine. ATP + N(pi)-Methyl-L-histidine + beta-Alanine <=> ADP + Orthophosphate + beta-Alanyl-N(pi)-methyl-L-histidine (R03286, EC 6.3.2.11). Catalysed by carnosine synthase: CARNS1 (117348214).
- Imidazole-4-acetaldehyde => Imidazole-4-acetate. Imidazole-4-acetaldehyde + NAD+ + H2O <=> Imidazole-4-acetate + NADH + H+ (R04065, EC 1.2.1.3). Catalysed by aldehyde dehydrogenase (NAD+): ALDH3A2 (117348868), ALDH2 (117365040), ALDH16A1 (117367818); aldehyde dehydrogenase family 9 member A1: ALDH9A1 (117367636); aldehyde dehydrogenase family 7 member A1: ALDH7A1 (117352532).
- N-Formyl-L-aspartate => L-Aspartate. N-Formyl-L-aspartate + H2O <=> Formate + L-Aspartate (R00526, EC 3.5.1.15). Catalysed by aspartoacylase: ASPA (117349435).
- L-Histidine => Carnosine. ATP + L-Histidine + beta-Alanine <=> ADP + Orthophosphate + Carnosine (R01164, EC 6.3.2.11). Catalysed by carnosine synthase: CARNS1.
- Carnosine => L-Histidine. Carnosine + H2O <=> beta-Alanine + L-Histidine (R01166, EC 3.4.13.18). Catalysed by cytosolic nonspecific dipeptidase: CNDP2 (117355570).
- L-Histidine => Histamine. L-Histidine <=> Histamine + CO2 (R01167, EC 4.1.1.22). Catalysed by histidine decarboxylase: HDC (117348715).
- Histamine => Imidazole-4-acetaldehyde. Histamine + Oxygen + H2O <=> Imidazole-4-acetaldehyde + Ammonia + Hydrogen peroxide (R02150, EC 1.4.3.22). Catalysed by diamine oxidase: AOC1 (117354471).
- Histamine => N-Methylhistamine. S-Adenosyl-L-methionine + Histamine <=> S-Adenosyl-L-homocysteine + N-Methylhistamine (R02155, EC 2.1.1.8). Catalysed by histamine N-methyltransferase: HNMT (117361327).
- N-Methylhistamine => Methylimidazole acetaldehyde. N-Methylhistamine + H2O + Oxygen <=> Methylimidazole acetaldehyde + Ammonia + Hydrogen peroxide (R04674, EC 1.4.3.22, 1.4.3.4). Catalysed by monoamine oxidase: 117362746, 117363071; diamine oxidase: AOC1.
- Methylimidazole acetaldehyde => Methylimidazoleacetic acid. Methylimidazole acetaldehyde + NAD+ + H2O <=> Methylimidazoleacetic acid + NADH + H+ (R04996, EC 1.2.1.5). Catalysed by aldehyde dehydrogenase (NAD(P)+): ALDH3B1 (117348590).
- Carnosine => beta-Alanyl-N(pi)-methyl-L-histidine. S-Adenosyl-L-methionine + Carnosine <=> S-Adenosyl-L-homocysteine + beta-Alanyl-N(pi)-methyl-L-histidine (R02144, EC 2.1.1.22). Catalysed by carnosine N-methyltransferase: CARNMT1 (117351467).

Modules complete in this genome:
- Histidine degradation, histidine => N-formiminoglutamate => glutamate (M00045)
